One subsystem of AGORA2 Alistipes onderdonkii ERR1203947, a genome-scale metabolic model of Alistipes onderdonkii ERR1203947, version 2.01: 15 reactions and 18 genes.

1. aspartate kinase, irreversible
   L-aspartate + ATP => 4-Phospho-L-aspartate + ADP  (cytosol)
   Genes: ERR1203947.contigs.RAST.CDS.1930

2. aspartate-semialdehyde dehydrogenase, EC 1.2.1.11
   L-Aspartate 4-semialdehyde + NADP+ + phosphate <=> 4-Phospho-L-aspartate + H+ + NADPH  (cytosol)
   Genes: ERR1203947.contigs.RAST.CDS.1941
   MetaNetX MNXR832

3. homoserine dehydrogenase (NADH), EC 1.1.1.3
   L-homoserine + NAD+ <=> L-Aspartate 4-semialdehyde + H+ + NADH  (cytosol)
   Genes: ERR1203947.contigs.RAST.CDS.2613
   MetaNetX MNXR3044

4. homoserine dehydrogenase (NADPH), EC 1.1.1.3
   L-homoserine + NADP+ <=> L-Aspartate 4-semialdehyde + H+ + NADPH  (cytosol)
   Genes: ERR1203947.contigs.RAST.CDS.2613
   MetaNetX MNXR3045

5. homoserine kinase, EC 2.7.1.39
   ATP + L-homoserine => ADP + H+ + O-phosphonato-L-homoserine(2-)  (cytosol)
   Genes: ERR1203947.contigs.RAST.CDS.459
   Rhea 13988; KEGG R01771; MetaNetX MNXR100737

6. Threonine Synthase, EC 4.2.3.1
   H2O + O-phosphonato-L-homoserine(2-) => phosphate + L-threonine  (cytosol)
   Genes: ERR1203947.contigs.RAST.CDS.458 or ERR1203947.contigs.RAST.CDS.1402
   KEGG R01466; MetaNetX MNXR104846

7. L-threonine dehydrogenase, EC 1.1.1.103
   NAD+ + L-threonine => L-2-amino-3-oxobutanoic acid + H+ + NADH  (cytosol)
   Genes: ERR1203947.contigs.RAST.CDS.1784
   MetaNetX MNXR69968

8. glycine C-acetyltransferase, EC 2.3.1.29
   Acetyl-CoA + Glycine <=> L-2-amino-3-oxobutanoic acid + CoA  (cytosol)
   Genes: ERR1203947.contigs.RAST.CDS.1209 or ERR1203947.contigs.RAST.CDS.630
   MetaNetX MNXR69171

9. 3-Phospho-D-glycerateNAD+ 2-oxidoreductase, EC 1.1.1.95
   3-Phospho-D-glycerate + NAD+ <=> 3-phosphonatooxypyruvate(3-) + H+ + NADH  (cytosol)
   Genes: ERR1203947.contigs.RAST.CDS.929 or ERR1203947.contigs.RAST.CDS.2573
   MetaNetX MNXR4184

10. Phosphoserine Transaminase, EC 2.6.1.52
   3-phosphonatooxypyruvate(3-) + L-glutamate => 2-Oxoglutarate + O-Phospho-L-serine  (cytosol)
   Genes: ERR1203947.contigs.RAST.CDS.2572
   Rhea 14332; KEGG R04173; MetaNetX MNXR103225

11. Phosphoserine Phosphatase (L-Serine), EC 3.1.3.3
   H2O + O-Phospho-L-serine => phosphate + L-serine  (cytosol)
   Genes: ERR1203947.contigs.RAST.CDS.2510
   Rhea 21211; KEGG R00582; MetaNetX MNXR103260

12. Glycine Hydroxymethyltransferase, Reversible, EC 2.1.2.1
   L-serine + 5,6,7,8-Tetrahydrofolate <=> Glycine + H2O + 5,10-Methylenetetrahydrofolate  (cytosol)
   Genes: ERR1203947.contigs.RAST.CDS.1451
   Rhea 15484; KEGG R00945; MetaNetX MNXR100142

13. glycine-cleavage complex, EC 1.4.4.2
   Glycine + H+ + Lipoylprotein => S-Aminomethyldihydrolipoylprotein + CO2  (cytosol)
   Genes: ERR1203947.contigs.RAST.CDS.1849
   MetaNetX MNXR55549

14. glycine cleavage complex, EC 2.1.2.10
   S-Aminomethyldihydrolipoylprotein + 5,6,7,8-Tetrahydrofolate => Dihydrolipolprotein + 5,10-Methylenetetrahydrofolate + Ammonium  (cytosol)
   Genes: ERR1203947.contigs.RAST.CDS.1923 and ERR1203947.contigs.RAST.CDS.2752
   MetaNetX MNXR82977

15. glycine-cleavage complex, EC 1.8.1.4
   Dihydrolipolprotein + NAD+ => H+ + Lipoylprotein + NADH  (cytosol)
   Genes: ERR1203947.contigs.RAST.CDS.2560 or (ERR1203947.contigs.RAST.CDS.1923 and ERR1203947.contigs.RAST.CDS.1849) or unknown genes and ERR1203947.contigs.RAST.CDS.1923)
   MetaNetX MNXR2572

Subsystem: Glycine, serine, alanine, and threonine metabolism